A KEGG organism pathway
Organism: Molothrus ater (brown-headed cowbird) (Eukaryotes > Animals > Birds > Passeriformes)
The steps and any description are KEGG's general ones. This genome's genes are matched to them by orthology.
Only part of this genome's gene assignments is listed here.

## Reaction sequence 1 (genes listed for only part of it)
1. [Protein]-L-serine + UDP-N-acetyl-D-galactosamine => Tn antigen. Reaction R05907.
2. Tn antigen => Thomsen-Friedenreich antigen. UDP-D-galactose + Tn antigen <=> UDP + Thomsen-Friedenreich antigen (R05908, EC 2.4.1.122). Catalysed by glycoprotein-N-acetylgalactosamine 3-beta-galactosyltransferase: C1GALT1 (118701741).
3. Thomsen-Friedenreich antigen => (Gal)1 (GalNAc)1 (GlcNAc)1 (Ser/Thr)1. UDP-N-acetyl-D-glucosamine + Thomsen-Friedenreich antigen <=> UDP + G00025 (R05912, EC 2.4.1.102). Catalysed by beta-1,3-galactosyl-O-glycosyl-glycoprotein beta-1,6-N-acetylglucosaminyltransferase: GCNT1 (118698991); N-acetylglucosaminyltransferase 3, mucin type: GCNT3 (118690989); beta-1,6-N-acetylglucosaminyltransferase 4: GCNT4 (118699518).
4. From the product of step 1: Tn antigen => (GalNAc)1 (GlcNAc)1 (Ser/Thr)1. Reaction R05909.
5. (GalNAc)1 (GlcNAc)1 (Ser/Thr)1 => (GalNAc)1 (GlcNAc)2 (Ser/Thr)1. UDP-N-acetyl-D-glucosamine + G00028 <=> UDP + G00029 (R05915, EC 2.4.1.148). Catalysed by N-acetylglucosaminyltransferase 3, mucin type: GCNT3.
6. From the product of step 1: Tn antigen => (GalNAc)1 (GlcNAc)1 (Ser/Thr)1. UDP-N-acetyl-D-glucosamine + Tn antigen <=> UDP + G00031 (R05910, EC 2.4.1.102). Catalysed by beta-1,3-galactosyl-O-glycosyl-glycoprotein beta-1,6-N-acetylglucosaminyltransferase: GCNT1.

## Further reactions
  Thomsen-Friedenreich antigen => Sialyl T antigen. CMP-N-acetylneuraminate + Thomsen-Friedenreich antigen <=> CMP + Sialyl T antigen (R05913, EC 2.4.3.4). Catalysed by beta-galactoside alpha-2,3-sialyltransferase (sialyltransferase 4B): ST3GAL2 (118691296).
  Sialyl T antigen => (Gal)1 (GalNAc)1 (Neu5Ac)2 (Ser/Thr)1. CMP-N-acetylneuraminate + Sialyl T antigen <=> CMP + G00027 (R05914, EC 2.4.3.7). Catalysed by N-acetylgalactosaminide alpha-2,6-sialyltransferase (sialyltransferase 7D): ST6GALNAC4 (118693295).
  (GalNAc)1 (GlcNAc)1 (Ser/Thr)1 => (Gal)1 (GalNAc)1 (GlcNAc)1 (Ser/Thr)1. UDP-D-galactose + G00031 <=> UDP + G00032 (R07628, EC 2.4.1.-). Catalysed by beta-1,4-galactosyltransferase 5: B4GALT5 (118694569).

The pathway described above: Mucin type O-glycan biosynthesis - Molothrus ater (brown-headed cowbird)
KEGG pathway mate00512
Class: Metabolism > Glycan biosynthesis and metabolism
